CTP biosynthesis via de novo pathway in Paracoccus sulfuroxidans

Class: Pyrimidine metabolism. Proteins placed by automatic annotation (unreviewed entries).

Sub-pathway: UDP from UMP (UMPK route)
Step 1 of 1: UMP kinase (EC 2.7.4.22). Genes: pyrH (IQ24_02673, A0A562NKQ4)
  UMP + ATP = UDP + ADP [RHEA:24400]

Sub-pathway: CTP from UDP
Step 2 of 2: CTP synthase (glutamine hydrolyzing) (EC 6.3.4.2). Genes: pyrG (IQ24_03724, A0A562NAT9)
  UTP + L-glutamine + ATP + H2O = CTP + L-glutamate + ADP + phosphate + 2 H(+) [RHEA:26426]
  UTP + NH4(+) + ATP = CTP + ADP + phosphate + 2 H(+) [RHEA:16597]
  L-glutamine + H2O = L-glutamate + NH4(+) [RHEA:15889]
